A KEGG organism pathway
Organism: Rhodoblastus sp. SSC7 (Prokaryotes > Bacteria > Alphaproteobacteria > Rhodoblastus)
Derived from the reference map by orthology, which does not show that the pathway is active here.
Only part of this genome's gene assignments is listed here.

## Reaction sequence 1 (genes listed for only part of it)
Step 1: D-Glyceraldehyde 3-phosphate + Pyruvate <=> 1-Deoxy-D-xylulose 5-phosphate. Pyruvate + D-Glyceraldehyde 3-phosphate <=> 1-Deoxy-D-xylulose 5-phosphate + CO2 (R05636, EC 2.2.1.7). Catalysed by 1-deoxy-D-xylulose-5-phosphate synthase: HZY79_15905.
Step 2: 1-Deoxy-D-xylulose 5-phosphate => 2-C-Methyl-D-erythritol 4-phosphate. 2-C-Methyl-D-erythritol 4-phosphate + NADP+ <=> 1-Deoxy-D-xylulose 5-phosphate + NADPH + H+ (R05688, EC 1.1.1.267). Catalysed by 1-deoxy-D-xylulose-5-phosphate reductoisomerase: HZY79_13290.
Step 3: 2-C-Methyl-D-erythritol 4-phosphate => 4-(Cytidine 5'-diphospho)-2-C-methyl-D-erythritol. Reaction R05633.
Step 4: 4-(Cytidine 5'-diphospho)-2-C-methyl-D-erythritol => 2-Phospho-4-(cytidine 5'-diphospho)-2-C-methyl-D-erythritol. 4-(Cytidine 5'-diphospho)-2-C-methyl-D-erythritol + ATP <=> 2-Phospho-4-(cytidine 5'-diphospho)-2-C-methyl-D-erythritol + ADP (R05634, EC 2.7.1.148). Catalysed by 4-diphosphocytidyl-2-C-methyl-D-erythritol kinase: HZY79_03165.
Step 5: 2-Phospho-4-(cytidine 5'-diphospho)-2-C-methyl-D-erythritol => 2-C-Methyl-D-erythritol 2,4-cyclodiphosphate. Reaction R05637.
Step 6: 2-C-Methyl-D-erythritol 2,4-cyclodiphosphate => 1-Hydroxy-2-methyl-2-butenyl 4-diphosphate. 2-C-Methyl-D-erythritol 2,4-cyclodiphosphate + 2 Reduced ferredoxin <=> 1-Hydroxy-2-methyl-2-butenyl 4-diphosphate + H2O + 2 Oxidized ferredoxin (R08689, EC 1.17.7.1). Catalysed by (E)-4-hydroxy-3-methylbut-2-enyl-diphosphate synthase: ispG (HZY79_04365). Alternatively: 1-Hydroxy-2-methyl-2-butenyl 4-diphosphate + H2O + Oxidized flavodoxin <=> 2-C-Methyl-D-erythritol 2,4-cyclodiphosphate + Reduced flavodoxin (R10859, EC 1.17.7.3). Catalysed by (E)-4-hydroxy-3-methylbut-2-enyl-diphosphate synthase: ispG.
Step 7: 1-Hydroxy-2-methyl-2-butenyl 4-diphosphate => Isopentenyl diphosphate. 1-Hydroxy-2-methyl-2-butenyl 4-diphosphate + 2 Reduced ferredoxin + 2 H+ <=> Isopentenyl diphosphate + 2 Oxidized ferredoxin + H2O (R05884, EC 1.17.7.4). Catalysed by 4-hydroxy-3-methylbut-2-en-1-yl diphosphate reductase: ispH (HZY79_01900).
Step 8: Isopentenyl diphosphate <=> Dimethylallyl diphosphate. Reaction R01123.

## Reaction sequence 2 (genes listed for only part of it)
Step 1: Dimethylallyl diphosphate + Isopentenyl diphosphate => Geranyl diphosphate. Dimethylallyl diphosphate + Isopentenyl diphosphate <=> Diphosphate + Geranyl diphosphate (R01658, EC 2.5.1.1). Catalysed by farnesyl diphosphate synthase: HZY79_04470.
Step 2: Geranyl diphosphate + Isopentenyl diphosphate => trans,trans-Farnesyl diphosphate. Geranyl diphosphate + Isopentenyl diphosphate <=> Diphosphate + trans,trans-Farnesyl diphosphate (R02003, EC 2.5.1.10). Catalysed by farnesyl diphosphate synthase: HZY79_04470.
Step 3: trans,trans-Farnesyl diphosphate + Isopentenyl diphosphate => Geranylgeranyl diphosphate. Reaction R02061.

## Further reactions
  Acetyl-CoA <=> Acetoacetyl-CoA. 2 Acetyl-CoA <=> CoA + Acetoacetyl-CoA (R00238, EC 2.3.1.9). Catalysed by acetyl-CoA C-acetyltransferase: HZY79_02790, HZY79_06115, HZY79_06250.
  trans-Anhydromevalonate 5-phosphate => Isopentenyl phosphate. trans-Anhydromevalonate 5-phosphate <=> Isopentenyl phosphate + CO2 (R12895, EC 4.1.1.126). Catalysed by flavin prenyltransferase: HZY79_12075.
  1-Hydroxy-2-methyl-2-butenyl 4-diphosphate => Dimethylallyl diphosphate. Dimethylallyl diphosphate + 2 Oxidized ferredoxin + H2O <=> 1-Hydroxy-2-methyl-2-butenyl 4-diphosphate + 2 Reduced ferredoxin + 2 H+ (R08210, EC 1.17.7.4). Catalysed by 4-hydroxy-3-methylbut-2-en-1-yl diphosphate reductase: ispH.
  trans,trans-Farnesyl diphosphate => di-trans,poly-cis-Undecaprenyl diphosphate. trans,trans-Farnesyl diphosphate + 8 Isopentenyl diphosphate <=> di-trans,poly-cis-Undecaprenyl diphosphate + 8 Diphosphate (R06447, EC 2.5.1.31). Catalysed by undecaprenyl diphosphate synthase: HZY79_13305.
  trans,trans-Farnesyl diphosphate => all-trans-Octaprenyl diphosphate. trans,trans-Farnesyl diphosphate + 5 Isopentenyl diphosphate <=> all-trans-Octaprenyl diphosphate + 5 Diphosphate (R09248, EC 2.5.1.90). Catalysed by octaprenyl-diphosphate synthase: HZY79_03760.

Name of this pathway: Terpenoid backbone biosynthesis - Rhodoblastus sp. SSC7
KEGG pathway rhj00900
Class: Metabolism > Metabolism of terpenoids and polyketides
